Siroheme biosynthesis in Saccharomonospora viridis DSM 43017

Class: Porphyrin-containing compound metabolism. Proteins placed by automatic annotation (unreviewed entries).

Sub-pathway: sirohydrochlorin from precorrin-2
Step 1 of 1: precorrin-2 dehydrogenase (EC 1.3.1.76). Genes: Svir_22640 (C7MXJ3)
  precorrin-2 + NAD(+) = sirohydrochlorin + NADH + 2 H(+) [RHEA:15613]
